Arginine biosynthesis in Sphingorhabdus SMR4y

Genome GCF_002218195.1 (Alphaproteobacteria); 11 of 12 orthologous groups present.

- ArgA, N-acetylglutamate synthase (COG1246; EC 2.3.1.1): SPHFLASMR4Y_RS03645 (WP_089132348.1, 193 aa), SPHFLASMR4Y_RS12435 (WP_089133828.1, 146 aa)
- ArgJ, Glutamate N-acetyltransferase (ornithine transacetylase) (COG1364; EC 2.3.1.1;EC 2.3.1.35): SPHFLASMR4Y_RS05240 (WP_089132613.1, 409 aa)
- ArgB, N-acetylglutamate kinase (COG0548; EC 2.7.2.8): SPHFLASMR4Y_RS07730 (WP_089133020.1, 305 aa)
- ArgC, N-acetyl-gamma-glutamylphosphate reductase (COG0002; EC 1.2.1.38): SPHFLASMR4Y_RS14985 (WP_089134262.1, 309 aa)
- ArgD, Acetylornithine aminotransferase (COG4992; EC 2.6.1.11;EC 2.6.1.17): SPHFLASMR4Y_RS03600 (WP_089132339.1, 394 aa)
- ArgE, Acetylornithine deacetylase (COG0624; EC 3.5.1.16): SPHFLASMR4Y_RS06630 (WP_089132851.1, 402 aa), SPHFLASMR4Y_RS12295 (WP_089133805.1, 375 aa), SPHFLASMR4Y_RS12985 (WP_089133923.1, 385 aa), SPHFLASMR4Y_RS16525 (WP_089134962.1, 474 aa)
- CarA, Carbamoylphosphate synthase small subunit (COG0505; EC 6.3.5.5): SPHFLASMR4Y_RS05115 (WP_089134697.1, 397 aa)
- CarB, Carbamoylphosphate synthase large subunit (COG0458; EC 6.3.5.5): SPHFLASMR4Y_RS05105 (WP_089132590.1, 1111 aa)
- ArgF, Ornithine carbamoyltransferase (COG0078; EC 2.1.3.3): SPHFLASMR4Y_RS03605 (WP_089132340.1, 308 aa)
- ArgG, Argininosuccinate synthase (COG0137; EC 6.3.4.5): SPHFLASMR4Y_RS02870 (WP_089132215.1, 405 aa)
- ArgH, Argininosuccinate lyase (COG0165; EC 4.3.2.1): SPHFLASMR4Y_RS13610 (WP_089134025.1, 458 aa)
Not found in this genome: ArgD (COG0160)
